# FucTA
Organism: Drosophila melanogaster
Protein name: Core alpha-(1,3)-fucosyltransferase

Ligands in cell-cell communication lists:
BthD (Selenoprotein BthD): listed by FlyPhoneDB2; other; low rank; prediction
Ilp2 (Insulin-like peptide 2): listed by FlyPhoneDB2; other; low rank; prediction